A KEGG organism pathway
Organism: Leptolyngbya sp. NIES-3755 (Prokaryotes > Bacteria > Cyanobacteriota > Leptolyngbya)
Genes are placed on KEGG's reference pathway by orthology. The organism may not use every step.

Genes
- LEP3755_57790: base excision DNA repair protein, HhH-GPD family [K10773; EC 3.2.2.-, 4.2.99.18]
- LEP3755_55150: DNA-(apurinic or apyrimidinic site) lyase / endonuclease III [K10773; EC 3.2.2.-, 4.2.99.18]
- LEP3755_03040: base excision DNA repair protein, HhH-GPD family [K10773; EC 3.2.2.-, 4.2.99.18]
- LEP3755_08450: A/G-specific adenine glycosylase [K03575; EC 3.2.2.31]
- LEP3755_40840: formamidopyrimidine-DNA glycosylase [K10563; EC 3.2.2.23, 4.2.99.18]
- LEP3755_24640: endonuclease VIII [K05522; EC 3.2.2.-, 4.2.99.18]
- LEP3755_21090: base excision DNA repair protein, HhH-GPD family [K01247; EC 3.2.2.21]
- LEP3755_62320: uracil DNA glycosylase superfamily protein [K03649; EC 3.2.2.28]
- LEP3755_00270: phage SPO1 DNA polymerase-like protein [K21929; EC 3.2.2.27]
- LEP3755_33520: exodeoxyribonuclease III [K01142; EC 3.1.11.2]
- LEP3755_19000: single-stranded-DNA-specific exonuclease RecJ [K07462; EC 3.1.-.-]
- LEP3755_37190: single-stranded-DNA-specific exonuclease RecJ [K07462; EC 3.1.-.-]
- LEP3755_08000: DNA ligase, NAD-dependent [K01972; EC 6.5.1.2]

This pathway is Base excision repair - Leptolyngbya sp. NIES-3755.
KEGG pathway len03410
Class: Genetic Information Processing > Replication and repair
